Pathway: Degradation of flavonoids - Candidatus Planktophila sulfonica
KEGG pathway psuf00946
Organism: Candidatus Planktophila sulfonica (Prokaryotes > Bacteria > Actinomycetota > Planktophila)
Genes are placed on KEGG's reference pathway by orthology. The organism may not use every step.
Class: Metabolism > Biosynthesis of other secondary metabolites

Reactions:
  Daidzin => Daidzein. Daidzin + H2O <=> Daidzein + beta-D-Glucose (R13051, EC 3.2.1.21). Catalysed by beta-glucosidase: A1sIA56_00090.
  Genistin => Genistein. Genistin + H2O <=> Genistein + beta-D-Glucose (R13052, EC 3.2.1.21). Catalysed by beta-glucosidase: A1sIA56_00090.
  Isoquercitrin => Quercetin. Isoquercitrin + H2O <=> Quercetin + beta-D-Glucose (R13065, EC 3.2.1.21). Catalysed by beta-glucosidase: A1sIA56_00090.
  Naringenin 7-O-beta-D-glucoside => Naringenin. Naringenin 7-O-beta-D-glucoside + H2O <=> Naringenin + beta-D-Glucose (R13081, EC 3.2.1.21). Catalysed by beta-glucosidase: A1sIA56_00090.
